Organism: Leifsonia shinshuensis. Proteins placed by automatic annotation (unreviewed entries).

Sub-pathway: 7,8-dihydroneopterin triphosphate from GTP
Step 1 of 1: GTP cyclohydrolase I (EC 3.5.4.16). Genes: folE (HNR13_000946, A0A853CQU2)
  GTP + H2O = 7,8-dihydroneopterin 3'-triphosphate + formate + H(+) [RHEA:17473]

Pathway: 7,8-dihydroneopterin triphosphate biosynthesis (cofactor biosynthesis) in Leifsonia shinshuensis.
